Pathway: Bacterial chemotaxis - Enterobacter lignolyticus SCF1
KEGG pathway esc02030
Organism: Enterobacter lignolyticus SCF1 (Prokaryotes > Bacteria > Enterobacteria > Pluralibacter)
The steps and any description are KEGG's general ones. This genome's genes are matched to them by orthology.
Class: Cellular Processes > Cell motility

Chemotaxis is the process by which cells sense chemical gradients in their environment and then move towards more favorable conditions. In chemotaxis, events at the receptors control autophosphorylation of the CheA histidine kinase, and the phosphohistidine is the substrate for the response regulator CheY, which catalyzes the transfer of the phosphoryl group to a conserved aspartate. The resulting CheY-P can interact with the switch mechanism in the motor. This interaction causes a change in behavior, such as in direction or speed of rotation of flagella.

Interactions and regulation (reference wiring, genes placed by orthology):
Entcl_1905 [cheA] activates Entcl_1911 [cheY], Entcl_1910 [cheB] and Entcl_1454 [cheV] by phosphorylation.
Entcl_1910 [cheB] activates and inhibits Entcl_0749 [mcp] group (Entcl_0749 [mcp], Entcl_0962 [mcp], Entcl_2053 [mcp], Entcl_3067 [mcp], Entcl_3940 [mcp], Entcl_2290 [tsr], Entcl_3778 [tsr], Entcl_3934 [tsr], Entcl_0155 [tar], Entcl_1907 [tar], Entcl_2246 [trg], Entcl_1908 [tap]) and Entcl_0637 [aer] by demethylation.
Entcl_0637 [aer] activates the complex of Entcl_1906 [cheW] + Entcl_1905 [cheA].
Entcl_0749 [mcp] group activates the complex of Entcl_1906 [cheW] + Entcl_1905 [cheA].
Entcl_1911 [cheY] acts indirectly on the complex of Entcl_1803 [fliN] + Entcl_1804 [fliM] + Entcl_1810 [fliG].
The complex of Entcl_1803 [fliN] + Entcl_1804 [fliM] + Entcl_1810 [fliG] acts indirectly on the complex of Entcl_1903 [motA] + Entcl_1904 [motB].
Entcl_1909 [cheR] activates and inhibits Entcl_0749 [mcp] group and Entcl_0637 [aer] by methylation.
Entcl_1912 [cheZ] inhibits Entcl_1911 [cheY] by dephosphorylation.
Entcl_1803 [fliN] inhibits Entcl_1911 [cheY] by dephosphorylation.
Maltose activates Entcl_4133 [malE].
Entcl_4133 [malE] activates Entcl_0155 [tar]/Entcl_1907 [tar].
Entcl_0155 [tar]/Entcl_1907 [tar] activates the complex of Entcl_1906 [cheW] + Entcl_1905 [cheA].
D-Ribose activates Entcl_0165 [rbsB] group (Entcl_0165 [rbsB], Entcl_3384 [rbsB], Entcl_4082 [rbsB], Entcl_4175 [rbsB], Entcl_4402 [rbsB]).
Entcl_0165 [rbsB] group activates Entcl_2246 [trg].
Entcl_2246 [trg] activates the complex of Entcl_1906 [cheW] + Entcl_1905 [cheA].
D-Galactose activates Entcl_1552 [mglB].
Entcl_1552 [mglB] activates Entcl_2246 [trg].
Dipeptide activates Entcl_0200 [dppA]/Entcl_2376 [dppA]/Entcl_2403 [dppA].
Entcl_0200 [dppA]/Entcl_2376 [dppA]/Entcl_2403 [dppA] activates Entcl_1908 [tap].
Entcl_1908 [tap] activates the complex of Entcl_1906 [cheW] + Entcl_1905 [cheA].
Serine activates Entcl_2290 [tsr]/Entcl_3778 [tsr]/Entcl_3934 [tsr].
Entcl_2290 [tsr]/Entcl_3778 [tsr]/Entcl_3934 [tsr] activates the complex of Entcl_1906 [cheW] + Entcl_1905 [cheA].
L-Aspartate activates Entcl_0155 [tar]/Entcl_1907 [tar].

Genes:
Entcl_0749: methyl-accepting chemotaxis sensory transducer [K03406]
Entcl_0962: methyl-accepting chemotaxis sensory transducer [K03406]
Entcl_2053: methyl-accepting chemotaxis sensory transducer with Cache sensor [K03406]
Entcl_3067: methyl-accepting chemotaxis sensory transducer [K03406]
Entcl_3940: methyl-accepting chemotaxis sensory transducer [K03406]
Entcl_2290: methyl-accepting chemotaxis sensory transducer [K05874]
Entcl_3778: methyl-accepting chemotaxis sensory transducer [K05874]
Entcl_3934: methyl-accepting chemotaxis sensory transducer [K05874]
Entcl_0155: methyl-accepting chemotaxis sensory transducer [K05875]
Entcl_1907: methyl-accepting chemotaxis sensory transducer [K05875]
Entcl_2246: methyl-accepting chemotaxis sensory transducer [K05876]
Entcl_1908: methyl-accepting chemotaxis sensory transducer [K05877]
Entcl_0637: methyl-accepting chemotaxis sensory transducer with Pas/Pac sensor [K03776]
Entcl_4133: extracellular solute-binding protein family 1 [K10108]
Entcl_0165: hypothetical protein [K10439]
Entcl_3384: periplasmic binding protein/LacI transcriptional regulator [K10439]
Entcl_4082: periplasmic binding protein/LacI transcriptional regulator [K10439]
Entcl_4175: periplasmic binding protein/LacI transcriptional regulator [K10439]
Entcl_4402: periplasmic binding protein/LacI transcriptional regulator [K10439]
Entcl_1552: periplasmic binding protein/LacI transcriptional regulator [K10540]
Entcl_0200: extracellular solute-binding protein family 5 [K12368]
Entcl_2376: extracellular solute-binding protein family 5 [K12368]
Entcl_2403: extracellular solute-binding protein family 5 [K12368]
Entcl_1905: CheA signal transduction histidine kinase [K03407; EC 2.7.13.3]
Entcl_1906: CheW protein [K03408]
Entcl_1911: response regulator receiver protein [K03413]
Entcl_1912: chemotaxis phosphatase, CheZ [K03414]
Entcl_1910: response regulator receiver modulated CheB methylesterase [K03412; EC 3.1.1.61, 3.5.1.44]
Entcl_1454: response regulator receiver modulated CheW protein [K03415]
Entcl_1909: MCP methyltransferase, CheR-type [K00575; EC 2.1.1.80]
Entcl_1810: flagellar motor switch protein FliG [K02410]
Entcl_1804: flagellar motor switch protein FliM [K02416]
Entcl_1803: flagellar motor switch protein FliN [K02417]
Entcl_1903: flagellar motor protein MotA [K02556]
Entcl_1904: OmpA/MotB domain protein [K02557]
